Biosynthesis of unsaturated fatty acids - Pantoea eucrina
KEGG pathway per01040
Organism: Pantoea eucrina (Prokaryotes > Bacteria > Enterobacteria > Pantoea)
The steps and any description are KEGG's general ones. This genome's genes are matched to them by orthology.
Class: Metabolism > Lipid metabolism

[Reactions]
  Palmitoyl-CoA => Hexadecanoic acid. Palmitoyl-CoA + H2O <=> CoA + Hexadecanoic acid (R01274, EC 3.1.2.2, 3.1.2.20, 3.1.2.-). Catalysed by acyl-CoA thioesterase I: tesA (LAC65_04105); acyl-CoA thioesterase II: tesB (LAC65_03900); acyl-CoA thioesterase: yciA (LAC65_08185).
